Methane metabolism - Iamia sp. SCSIO 61187
KEGG pathway iam00680
Organism: Iamia sp. SCSIO 61187 (Prokaryotes > Bacteria > Actinomycetota > Iamia)
Genes are placed on KEGG's reference pathway by orthology. The organism may not use every step.
Class: Metabolism > Energy metabolism

Methane is metabolized principally by methanotrophs and methanogens in the global carbon cycle. Methanotrophs consume methane as the only source of carbon, while methanogens produce methane as a metabolic byproduct. Methylotrophs, which are microorganisms that can obtain energy for growth by oxidizing one-carbon compounds, such as methanol and methane, are situated between methanotrophs and methanogens. Methanogens can obtain energy for growth by converting a limited number of substrates to methane under anaerobic conditions. Three types of methanogenic pathways are known: CO2 to methane, methanol to methane, and acetate to methane. Methanogens use 2-mercaptoethanesulfonate (CoM; coenzyme M) as the terminal methyl carrier in methanogenesis and have four enzymes for CoM biosynthesis. Coenzyme B-Coenzyme M heterodisulfide reductase (Hdr), requiring for the final reaction steps of methanogenic pathway, is divided into two types: cytoplasmic HdrABC in most methanogens and membrane-bound HdrED in Methanosarcina species. In methanotrophs and methyltrophs methane is oxidized to form formaldehyde, which is at the diverging point for further oxidation to CO2 for energy source and assimilation for biosynthesis. There are three pathways that convert formaldehyde to C2 or C3 compounds: serine pathway, ribulose monophosphate pathway, and xylulose monophosphate pathway. The first two pathways are found in prokaryotes and the third is found in yeast. As a special case of methylotrophs, various amines can be used as carbon sources in trimethylamine metabolism.

Serine biosynthesis, glycerate-3P => serine (module M00020, complete in this genome)
1. 3-Phospho-D-glycerate => 3-Phosphonooxypyruvate. 3-Phospho-D-glycerate + NAD+ <=> 3-Phosphonooxypyruvate + NADH + H+ (R01513, EC 1.1.1.95). Catalysed by D-3-phosphoglycerate dehydrogenase / 2-oxoglutarate reductase: HC251_20220.
2. 3-Phosphonooxypyruvate => O-Phospho-L-serine. O-Phospho-L-serine + 2-Oxoglutarate <=> 3-Phosphonooxypyruvate + L-Glutamate (R04173, EC 2.6.1.52). Catalysed by phosphoserine aminotransferase: HC251_20240.
3. O-Phospho-L-serine => L-Serine. O-Phospho-L-serine + H2O <=> L-Serine + Orthophosphate (R00582, EC 3.1.3.3). Catalysed by phosphoserine / homoserine phosphotransferase: thrH (HC251_05710).

F420 biosynthesis, archaea (module M00378, partly present)
1. 5-Amino-6-(1-D-ribitylamino)uracil => 5-Amino-5-(4-hydroxybenzyl)-6-(D-ribitylimino)-5,6-dihydrouracil. 5-Amino-6-(1-D-ribitylamino)uracil + L-Tyrosine + S-Adenosyl-L-methionine <=> 5-Amino-5-(4-hydroxybenzyl)-6-(D-ribitylimino)-5,6-dihydrouracil + Iminoglycine + L-Methionine + 5'-Deoxyadenosine (R12161, EC 2.5.1.147). Catalysed by FO synthase: HC251_10875.
2. 5-Amino-5-(4-hydroxybenzyl)-6-(D-ribitylimino)-5,6-dihydrouracil => 7,8-Didemethyl-8-hydroxy-5-deazariboflavin. 5-Amino-5-(4-hydroxybenzyl)-6-(D-ribitylimino)-5,6-dihydrouracil + S-Adenosyl-L-methionine <=> 7,8-Didemethyl-8-hydroxy-5-deazariboflavin + Ammonia + L-Methionine + 5'-Deoxyadenosine (R12162, EC 4.3.1.32). Catalysed by FO synthase: HC251_10875.
3. New starting compound: (2S)-2-Phospholactate => (2S)-Lactyl-2-diphospho-5'-guanosine. (2S)-2-Phospholactate + GTP <=> (2S)-Lactyl-2-diphospho-5'-guanosine + Diphosphate (R09397, EC 2.7.7.68). Catalysed by 2-phospho-L-lactate/phosphoenolpyruvate guanylyltransferase: cofC (HC251_05860).
4. (2S)-Lactyl-2-diphospho-5'-guanosine + 7,8-Didemethyl-8-hydroxy-5-deazariboflavin => Coenzyme F420-0. 7,8-Didemethyl-8-hydroxy-5-deazariboflavin + (2S)-Lactyl-2-diphospho-5'-guanosine <=> Coenzyme F420-0 + GMP (R09398, EC 2.7.8.28). Catalysed by LPPG:FO 2-phospho-L-lactate transferase: HC251_16060.
5. Coenzyme F420-0 => Coenzyme F420-1. Coenzyme F420-0 + GTP + L-Glutamate <=> Coenzyme F420-1 + GDP + Orthophosphate (R09399, EC 6.3.2.31). Catalysed by dehydro coenzyme F420 reductase / coenzyme F420-0:L-glutamate ligase / coenzyme F420-1:gamma-L-glutamate ligase: cofE (HC251_16065).
6. Coenzyme F420-1 => Coenzyme F420. Coenzyme F420-1 + GTP + L-Glutamate <=> Coenzyme F420 + GDP + Orthophosphate (R09400, EC 6.3.2.34). Catalysed by dehydro coenzyme F420 reductase / coenzyme F420-0:L-glutamate ligase / coenzyme F420-1:gamma-L-glutamate ligase: cofE.

Formaldehyde assimilation, serine pathway (module M00346, partly present)
1. Glycine => L-Serine. 5,10-Methylenetetrahydrofolate + Glycine + H2O <=> Tetrahydrofolate + L-Serine (R00945, EC 2.1.2.1). Catalysed by glycine hydroxymethyltransferase: HC251_20625.
2. L-Serine => Hydroxypyruvate. Reaction R00588. No gene is listed for this step.
3. Hydroxypyruvate => D-Glycerate. Reaction R01388. No gene is listed for this step.
4. D-Glycerate => 2-Phospho-D-glycerate. Reaction R08572. No gene is listed for this step.
5. 2-Phospho-D-glycerate <=> Phosphoenolpyruvate. 2-Phospho-D-glycerate <=> Phosphoenolpyruvate + H2O (R00658, EC 4.2.1.11). Catalysed by enolase 1/2/3: eno (HC251_06485).
6. Phosphoenolpyruvate => Oxaloacetate. Orthophosphate + Oxaloacetate <=> H2O + Phosphoenolpyruvate + CO2 (R00345, EC 4.1.1.31). Catalysed by phosphoenolpyruvate carboxylase: ppc (HC251_02545).
7. Oxaloacetate => (S)-Malate. (S)-Malate + NAD+ <=> Oxaloacetate + NADH + H+ (R00342, EC 1.1.1.37). Catalysed by malate dehydrogenase: HC251_01845.
8. (S)-Malate => L-Malyl-CoA. Reaction R01256. No gene is listed for this step.
9. L-Malyl-CoA => Glyoxylate. L-Malyl-CoA <=> Acetyl-CoA + Glyoxylate (R00473, EC 4.1.3.24). Catalysed by malyl-CoA/(S)-citramalyl-CoA lyase: HC251_13125.
10. Glyoxylate => Glycine. Reaction R00588. No gene is listed for this step.

Further reactions
  Acetate <=> Acetyl-CoA. ATP + Acetate + CoA <=> AMP + Diphosphate + Acetyl-CoA (R00235, EC 6.2.1.1). Catalysed by acetyl-CoA synthetase: acsA (HC251_14580), acs (HC251_21760).
  (2R)-O-Phospho-3-sulfolactate => (2R)-3-Sulfolactate. (2R)-O-Phospho-3-sulfolactate + H2O <=> (2R)-3-Sulfolactate + Orthophosphate (R05789, EC 3.1.3.71). Catalysed by 2-phosphosulfolactate phosphatase: HC251_23785.
  (2R)-3-Sulfolactate => 3-Sulfopyruvate. (2R)-3-Sulfolactate + NAD+ <=> 3-Sulfopyruvate + NADH + H+ (R07136, EC 1.1.1.37). Catalysed by malate dehydrogenase: HC251_01845.
  Glycerone phosphate <=> D-Fructose 1,6-bisphosphate. D-Fructose 1,6-bisphosphate <=> Glycerone phosphate + D-Glyceraldehyde 3-phosphate (R01068, EC 4.1.2.13). Catalysed by fructose-bisphosphate aldolase, class I: HC251_12425.
  D-Fructose 1,6-bisphosphate => D-Fructose 6-phosphate. D-Fructose 1,6-bisphosphate + H2O <=> D-Fructose 6-phosphate + Orthophosphate (R00762, EC 3.1.3.11). Catalysed by fructose-1,6-bisphosphatase II: glpX (HC251_20550).
  D-Fructose 6-phosphate => D-Fructose 1,6-bisphosphate. ATP + D-Fructose 6-phosphate <=> ADP + D-Fructose 1,6-bisphosphate (R00756, EC 2.7.1.11). Catalysed by ATP-dependent phosphofructokinase / diphosphate-dependent phosphofructokinase: HC251_10240.
  L-Serine => 5,10-Methylenetetrahydromethanopterin. L-Serine + 5,6,7,8-Tetrahydromethanopterin <=> 5,10-Methylenetetrahydromethanopterin + Glycine + H2O (R09099, EC 2.1.2.1). Catalysed by glycine hydroxymethyltransferase: HC251_20625.
  2-Phospho-D-glycerate <=> 3-Phospho-D-glycerate (R01518, EC 5.4.2.11). Catalysed by 2,3-bisphosphoglycerate-dependent phosphoglycerate mutase: HC251_01275; 2,3-bisphosphoglycerate-dependent phosphoglycerate mutase: HC251_22085.
  Phosphoenolpyruvate => Enolpyruvoyl-2-diphospho-5'-guanosine. Phosphoenolpyruvate + GTP <=> Enolpyruvoyl-2-diphospho-5'-guanosine + Diphosphate (R12646, EC 2.7.7.105). Catalysed by 2-phospho-L-lactate/phosphoenolpyruvate guanylyltransferase: cofC.
  Enolpyruvoyl-2-diphospho-5'-guanosine + 7,8-Didemethyl-8-hydroxy-5-deazariboflavin => Dehydro coenzyme F420-0. Enolpyruvoyl-2-diphospho-5'-guanosine + 7,8-Didemethyl-8-hydroxy-5-deazariboflavin <=> GMP + Dehydro coenzyme F420-0 (R12648, EC 2.7.8.28). Catalysed by LPPG:FO 2-phospho-L-lactate transferase: HC251_16060.
  Dehydro coenzyme F420-0 => Coenzyme F420-0. Coenzyme F420-0 + FMN <=> Dehydro coenzyme F420-0 + Reduced FMN (R12720, EC 1.3.8.17). Catalysed by dehydro coenzyme F420 reductase / coenzyme F420-0:L-glutamate ligase / coenzyme F420-1:gamma-L-glutamate ligase: cofE.
  Coenzyme F420 => Reduced coenzyme F420. Coenzyme F420 + Hydrogen <=> Reduced coenzyme F420 (R03025, EC 1.12.98.1). Catalysed by coenzyme F420 hydrogenase subunit beta: HC251_03195.

Compounds on the reference map, across all species
CO2; Pyruvate; Acetyl-CoA; Acetate; Oxaloacetate; Glycine; Glyoxylate; Formate; L-Serine; Formaldehyde; Phosphoenolpyruvate; L-Tyrosine; D-Fructose 6-phosphate; Tetrahydrofolate; Glycerone phosphate; D-Glyceraldehyde 3-phosphate; Methanol; 5,10-Methylenetetrahydrofolate; (S)-Malate; Hydroxypyruvate; Glycerone; 3-Phospho-D-glycerate; D-Ribulose 5-phosphate; Methylamine; Acetyl phosphate; D-Xylulose 5-phosphate; CO; D-Glycerate; 2-Oxoadipate; D-Fructose 1,6-bisphosphate; Tyramine; Dimethylamine; Trimethylamine; Sulfoacetaldehyde; 2-Phospho-D-glycerate; Methanofuran; Coenzyme F420; Formylmethanofuran; O-Phospho-L-serine; S-Formylglutathione; N-Methyl-L-glutamate; Reduced coenzyme F420; Trimethylamine N-oxide; 5,6,7,8-Tetrahydromethanopterin; 5-Formyl-5,6,7,8-tetrahydromethanopterin; Methane; 3-Phosphonooxypyruvate; Coenzyme M; 2-(Methylthio)ethanesulfonate; 5,10-Methenyltetrahydromethanopterin; L-Malyl-CoA; 5,10-Methylenetetrahydromethanopterin; 5-Methyl-5,6,7,8-tetrahydromethanopterin; Coenzyme B; 5-Amino-6-(1-D-ribitylamino)uracil; Coenzyme M 7-mercaptoheptanoylthreonine-phosphate heterodisulfide; 3-Sulfopyruvate; D-arabino-Hex-3-ulose 6-phosphate; (2R)-O-Phospho-3-sulfolactate; (2R)-3-Sulfolactate; S-(Hydroxymethyl)glutathione; (R)-(Homo)2-citrate; 2-Oxopimelate; 2-Oxosuberate; 7-Oxoheptanoic acid; 7-Mercaptoheptanoic acid; 7-Mercaptoheptanoylthreonine; (-)-threo-Iso(homo)2-citrate; (R)-(Homo)3-citrate; (-)-threo-Iso(homo)3-citrate; 5-Methyl-H4SPT; Tetrahydrosarcinapterin; Coenzyme F420-3; Coenzyme F420-1; Coenzyme F420-0; 7,8-Didemethyl-8-hydroxy-5-deazariboflavin; (2S)-Lactyl-2-diphospho-5'-guanosine; (2S)-2-Phospholactate; cis-(Homo)2-aconitate; cis-(Homo)3-aconitate; gamma-Glutamyltyramine; (5-Formylfuran-3-yl)methyl phosphate; [5-(Aminomethyl)furan-3-yl]methyl phosphate; [5-(Aminomethyl)furan-3-yl]methyl diphosphate; (4-{4-[2-(gamma-L-Glutamylamino)ethyl]phenoxymethyl}furan-2-yl)methanamine; 5-Amino-5-(4-hydroxybenzyl)-6-(D-ribitylimino)-5,6-dihydrouracil; Dehydro coenzyme F420-0; Enolpyruvoyl-2-diphospho-5'-guanosine

Modules complete in this genome
  Serine biosynthesis, glycerate-3P => serine (M00020)

Related pathways
  Glycolysis / Gluconeogenesis; Pentose phosphate pathway; Glycine, serine and threonine metabolism; Lysine biosynthesis; Glyoxylate and dicarboxylate metabolism; Other carbon fixation pathways; Riboflavin metabolism; Folate biosynthesis; Nitrogen metabolism; Sulfur metabolism
